Organism: Setaria italica
Source: MapMan bin assignment (PLAZA 5.0)

Genes assigned to this bin (2):
- Seita.2G131900
- Seita.6G039800

MapMan bin: RNA processing > RNA 3'-end processing > mRNA polyadenylation > Cleavage Factor II (CF-IIm) complex > component Pcf11
Identifier: 16.3.1.5.2
Parent bin: RNA processing > RNA 3'-end processing > mRNA polyadenylation > Cleavage Factor II (CF-IIm) complex
